481136 targets
Arabidopsis lyrata, PlantRegMap

Method: promoter scan with the factor's binding motif, no further support

Genes with the motif in their promoter (468):
311385, 311616, 312077, 312524, 312599, 313641, 314242, 315311, 315474, 315476, 315481, 315745, 316383, 316461, 316527, 319696, 320719, 322661, 323006, 323529, 323570, 324508, 324578, 324794, 326985,
327556, 328405, 329375, 330471, 331954, 332869, 333040, 333410, 334366, 334706, 336963, 338779, 339044, 341554, 343072, 346639, 347406, 349109, 349378, 349486, 349540, 350023, 350029, 351013, 351828,
352273, 352535, 353424, 354580, 355149, 355323, 358204, 358858, 359012, 359415, 359476, 359670, 470161, 470494, 470624, 470767, 471040, 471366, 471480, 471749, 472070, 472192, 472273, 472380, 472463,
472495, 472745, 473143, 473354, 473387, 473917, 473932, 473967, 473983, 474020, 474021, 474078, 474170, 474173, 474326, 474385, 474395, 474585, 474774, 474839, 474954, 475147, 475251, 475268, 475296,
475312, 475318, 475684, 475731, 476239, 476550, 476647, 476838, 476843, 477029, 477194, 477315, 477407, 477409, 477490, 477491, 477563, 477692, 478227, 478229, 478391, 478415, 478539, 478581, 478791,
478927, 478968, 479073, 479101, 479135, 479659, 479706, 479743, 479749, 479857, 479923, 479940, 480056, 480492, 480657, 480677, 481008, 481405, 481528, 481759, 481887, 482101, 482103, 482494, 482561,
482806, 483132, 483374, 483697, 483813, 483863, 484188, 484340, 484347, 484409, 484491, 484492, 484770, 485038, 485042, 485304, 485410, 485557, 485844, 485935, 485952, 486111, 486363, 486542, 486577,
486578, 486808, 487064, 487124, 487142, 487170, 487187, 487229, 487274, 487518, 487601, 487757, 487791, 487858, 488311, 488325, 488410, 488445, 488447, 488581, 488674, 488833, 489405, 489802, 489940,
490157, 490167, 490324, 490419, 490446, 490593, 490663, 490690, 490882, 491157, 491727, 491753, 491863, 491865, 491901, 492040, 492192, 492264, 492279, 492412, 492531, 492966, 493077, 493268, 493643,
493750, 493891, 494079, 494109, 494163, 494329, 494559, 494779, 494857, 495302, 495344, 495586, 495630, 495787, 495863, 496001, 496002, 496102, 496360, 496620, 496849, 496884, 496947, 497078, 497417,
497545, 887362, 887678, 887721, 887870, 887959, 888226, 888235, 889656, 889689, 889734, 890791, 891372, 891374, 891591, 892421, 894527, 894781, 894965, 895482, 895524, 895867, 896230, 896243, 896412,
896632, 896918, 897358, 898127, 899631, 899645, 899715, 899807, 899831, 900051, 900057, 900399, 901565, 902344, 904952, 905006, 905753, 907022, 907505, 907627, 907764, 907928, 908045, 908083, 908084,
909562, 910864, 911028, 912827, 912865, 913399, 913929, 914032, 914712, 914821, 914878, 915044, 915341, 916168, 916257, 917024, 917063, 917207, 917411, 917701, 918108, 918617, 919553, 919812, 920436,
921197, 921244, 921754, 922313, 922353, 922602, 922673, 922711, 922918, 922994, 923091, 923799, 923862, 924417, 924579, 924583, 924896, 925196, 925751, 926231, 926344, 926407, 926576, 926733, 927077,
927253, 927264, 927821, 928195, 928336, 928390, 928652, 928658, 928709, 928910, 929155, 929218, 929390, 929391, 929436, 929469, 929889, 929974, 930029, 930094, 930144, 930410, 930748, 930776, 930808,
931061, 931204, 931273, 931425, 931437, 931589, 931590, 932903, 933471, 933473, 933499, 933574, 934020, 934916, 934955, 935069, 935257, 935405, 937630, 937842, 938068, 938099, 938130, 938968, 939090,
939103, 939262, 939358, 939618, 939759, 939886, 939890, 940050, 940349, 940680, 940697, 941318, 941356, 941731, 941993, 942065, 942300, 942533, 942960, 943168, 943240, 943280, 943423, 943724, 943750,
943829, 943952, 944017, 944073, 944074, 944077, 944101, 944327, 944897, 944926, 944997, 945743, 946123, 946414, 946493, 946494, 946663, 947070, 947314, 947326, 947621, 947726, 947731, 947909, 948554,
948631, 949357, 949648, 949918, 950048, 950332, 950537, 950538, 950897, 951308, 951580, 951681, 951850, 952063, 952200, 952201, 952329, 952630
